Gut microbiome atlas model msp_0851: Alanine, aspartate and glutamate metabolism
Organism: unclassified Clostridiales Family XIII. Incertae Sedis (metagenomic species pangenome msp_0851)
16 reactions.
The model file names no subsystems; reactions are grouped by the subsystem or pathway that their identifiers have in BiGG, VMH, KEGG or MetaCyc, so a group may be only a fragment of its pathway.

- H2O + 2-Oxoglutaramate => NH3 + 2-Oxoglutarate in the cytosol. 2-Oxoglutaramate amidohydrolase (EC 3.5.1.3), no gene assigned.
- NADPH + 2-Oxoglutarate + L-Glutamine + H+ => NADP + 2 L-Glutamate in the cytosol. L-Glutamate:NADP+ oxidoreductase (transaminating) (EC 1.4.1.13), no gene assigned.
- ATP + NH3 + L-Glutamate => ADP + Phosphate + L-Glutamine + H+ in the cytosol. L-Glutamate:ammonia ligase (ADP-forming) (EC 6.3.1.2), no gene assigned.
- H2O + L-Glutamine => NH3 + L-Glutamate in the cytosol. L-Glutamine amidohydrolase (EC 3.5.1.2, 3.5.1.38, 6.3.5.5), no gene assigned.
- 2-Oxoglutarate + L-Aspartate <=> L-Glutamate + Oxaloacetate in the cytosol. L-Aspartate:2-oxoglutarate aminotransferase (EC 2.6.1.1), no gene assigned.
- 2-Oxoglutarate + GABA <=> L-Glutamate + 4-Oxobutanoate in the cytosol. 4-Aminobutanoate:2-oxoglutarate aminotransferase (EC 2.6.1.19), no gene assigned.
- H2O + NAD + 4-Oxobutanoate => NADH + Succinate + 2 H+ in the cytosol. Succinate-semialdehyde:NAD+ oxidoreductase (EC 1.2.1.16, 1.2.1.24), no gene assigned.
- H2O + NADP + 4-Oxobutanoate => NADPH + Succinate + 2 H+ in the cytosol. Succinate-semialdehyde:NADP+ oxidoreductase (EC 1.2.1.16), no gene assigned.
- L-Glutamine + D-fructose-6-phosphate => L-Glutamate + D-Glucosamine phosphate in the cytosol. L-Glutamine:D-fructose-6-phosphate aminotransferase (hexose (EC 2.6.1.16), no gene assigned.
- NADPH + NH3 + 2-Oxoglutarate + H+ => H2O + NADP + L-Glutamate in the cytosol. L-Glutamate:NADP+ oxidoreductase (deaminating) (EC 1.4.1.3, 1.4.1.4), no gene assigned.
- H2O + 2-Oxosuccinamate => NH3 + Oxaloacetate in the cytosol. 2-Oxosuccinamate amidohydrolase (EC 3.5.1.3), no gene assigned.
- H2O + O2 + L-Aspartate => NH3 + H2O2 + Oxaloacetate in the cytosol. L-Aspartic acid:oxygen oxidoreductase (deaminating) (EC 1.4.3.2, 1.4.3.16), no gene assigned.
- L-Alanine + Glyoxalate <=> Pyruvate + Glycine in the cytosol. L-Alanine:glyoxylate aminotransferase (EC 2.6.1.44), no gene assigned.
- ATP + NH3 + L-Aspartate => PPi + AMP + L-Asparagine in the cytosol. L-Aspartate:ammonia ligase (AMP-forming) (EC 6.3.1.1), no gene assigned.
- ATP + L-Aspartate + Citrulline <=> PPi + AMP + L-Argininosuccinate in the cytosol. L-Citrulline:L-aspartate ligase (AMP-forming) (EC 6.3.4.5), no gene assigned.
- L-Argininosuccinate => L-Arginine + Fumarate in the cytosol. N-(L-Argininosuccinate) arginie-lyase (EC 4.3.2.1), no gene assigned.